myo-inositol biosynthesis

Organism: Medicago truncatula
Source: MtruncatulaCyc table of 20230103 (computationally predicted pathway/genome database)

Identifier: PWY-2301
Pathway class: Cyclitol Biosynthesis
Evidence in the reference record: computational

Summary (from the reference record of this pathway):
Inositol is the generic name for 1,2,3,4,5,6-cyclohexanehexol. Epimerization of the six hydroxyl groups results in nine stereoisomers. myo-Inositol is the physiologically most common tereoisomer and is abundantly (but not universally) distributed throughout much of the biological system. myo-Inositol is an essential polyol in eukaryotes, where its phospholipid derivative phosphatidylinositol (PI) is an important constituent of phospholipid membranes. PI is also cleaved by phospholipase C to generate inositol phosphate (IP) and diacyglycerol, both of which are central cell signalling molecules. In prokaryotes inositol is not as widely spread as in eukaryotes. While it is commonly found in archaebacteria, where its derivatives serve an important role in osmotic protection at high temperatures [PMID 12220406], it is absent (or present in very low amounts) from most eubacteria, with the exception of the Actinomycetales group, which includes the streptomycetes, corynebacteria and mycobacteria. In these organisms a phosphorylated inositol is an intermediate in the synthesis of a major thiol called mycothiol [PMID 11544359]. Mycothiol is important in maintaining the redox balance in the cell, in protection from oxidative stress, and in cysteine storage. In addition, the corynebacteria and mycobacteria produce several cell wall lipoglycans from PI. In these compounds the lipid moieties which are attached to the PI act as anchors in the cell envelope. PI-containing molecules have been shown to be essential for growth of the fast-growing species Mycobacterium smegmatis, as mutants lacking PI synthase are not viable [PMID 10889206]. In most other eubacteria inositol compounds (small soluble molecules or lipids) are undetected or represent very minor components. Earlier work found that various strains of Escherichia coli, Salmonella enterica enterica serovar Typhimurium and Pseudomonas sp. did not contain any PI [PMID 4552305, 844323]. Later work discovered readily measurable amounts of PI and PI synthase in Pseudomonas syringae, Pantoea agglomerans, and Ice+ strains of Escherichia coli (these are strains that promote ice-nucleation) [PMID 1848220]. However, phosphatidylinositol in these Escherichia coli strains represents less than 0.01% of total phospholipid in the cells [PMID 1848220]. In all myo-inositol-producing organisms studied to date myo-inositol is produced via dephosphorylation of L-myo-inositol 1-phosphate, which is generated from glucose 6-phosphate in a rate-limiting step by L-myo-inositol 1-phosphate synthase (MIPS).

Steps:
1. D-glucopyranose 6-phosphate => 1D-myo-inositol 3-monophosphate (EC 5.5.1.4; MYO-INOSITOL-1-PHOSPHATE-SYNTHASE-RXN)
   enzyme: inositol-3-phosphate synthase, encoded by MtrunA17_Chr3g0124321, MtrunA17_Chr8g0382621
2. 1D-myo-inositol 3-monophosphate + H2O => myo-inositol + phosphate (EC 3.1.3.25; MYO-INOSITOL-1OR-4-MONOPHOSPHATASE-RXN)
   no enzyme is linked to this step in the database

Genes (2): MtrunA17_Chr3g0124321, MtrunA17_Chr8g0382621
